Glycolysis in Bipolaricaulis sanaerobius (SeqCode)

Class: Carbohydrate degradation. Proteins placed by automatic annotation (unreviewed entries).

Sub-pathway: D-glyceraldehyde 3-phosphate and glycerone phosphate from D-glucose
Step 3 of 4: diphosphate--fructose-6-phosphate 1-phosphotransferase (EC 2.7.1.90). Genes: pfp (BARAN1_0979, A0A2X3K7L3)
  beta-D-fructose 6-phosphate + diphosphate = beta-D-fructose 1,6-bisphosphate + phosphate + H(+) [RHEA:13613]
Step 3 of 4: 6-phosphofructokinase (EC 2.7.1.11). Genes: pfkA (BARAN1_0585, A0A2X3L095)
  beta-D-fructose 6-phosphate + ATP = beta-D-fructose 1,6-bisphosphate + ADP + H(+) [RHEA:16109]

Sub-pathway: D-glyceraldehyde 3-phosphate from glycerone phosphate
Step 1 of 1: triose-phosphate isomerase (EC 5.3.1.1). Genes: tpiA (BARAN1_0864, A0A2X3KWB3)
  D-glyceraldehyde 3-phosphate = dihydroxyacetone phosphate [RHEA:18585]

Sub-pathway: pyruvate from D-glyceraldehyde 3-phosphate
Step 2 of 5: phosphoglycerate kinase (EC 2.7.2.3). Genes: pgk (BARAN1_0090, A0A2X3MJ02)
  (2R)-3-phosphoglycerate + ATP = (2R)-3-phospho-glyceroyl phosphate + ADP [RHEA:14801]
Step 4 of 5: phosphopyruvate hydratase (EC 4.2.1.11). Genes: eno (BARAN1_0774, A0A2X3KW34)
  (2R)-2-phosphoglycerate = phosphoenolpyruvate + H2O [RHEA:10164]
Step 5 of 5: pyruvate kinase (EC 2.7.1.40). Genes: ttuE (BARAN1_0106, A0A2X3KHS5)
  pyruvate + ATP = phosphoenolpyruvate + ADP + H(+) [RHEA:18157]
